One subsystem of phaeogem Laminaria digitata MALE, a genome-scale metabolic model of Laminaria digitata: 4 reactions and 7 genes.

1. 1,3,4,6-Tetrachloro-1,4-cyclohexadiene chlorohydrolase
   (3R,6R)-1,3,4,6-tetrachlorocyclohexa-1,4-diene + H2O => (1S,4R)-2,4,5-trichloro-2,5-cyclohexadiene-1-diol + chloride + H+  (cytosol)
   Genes: (L_digitata_M_contig61347_4_1) or (L_digitata_M_contig120345_1_1) or (L_digitata_M_contig19283_3_1) or (L_digitata_M_contig61347_2_1)

2. rxn03671
   (1S,4R)-2,4,5-trichloro-2,5-cyclohexadiene-1-diol + H2O => (1S,4S)-2,5-dichloro-2,5-cyclohexadiene-1,4-diol + chloride + H+  (cytosol)
   Genes: (L_digitata_M_contig61347_4_1) or (L_digitata_M_contig120345_1_1) or (L_digitata_M_contig19283_3_1) or (L_digitata_M_contig61347_2_1)

3. rxn03780
   (1S,4R)-2,4,5-trichloro-2,5-cyclohexadiene-1-diol => 2 H+ + 2,5-dichlorophenol + chloride  (cytosol)

4. 3-oxoadipate:NAD+ oxidoreductase
   2-maleylacetate + NAD(P)H + H+ => NAD(P)+ + 3-oxoadipate  (cytosol)
   Genes: L_digitata_M_contig133139_1_1 and L_digitata_M_contig122429_1_1 and L_digitata_M_contig66299_3_1

Genes: L_digitata_M_contig61347_4_1, L_digitata_M_contig120345_1_1, L_digitata_M_contig19283_3_1, L_digitata_M_contig61347_2_1, L_digitata_M_contig133139_1_1, L_digitata_M_contig122429_1_1, L_digitata_M_contig66299_3_1

Subsystem: gamma-hexachlorocyclohexane degradation